Dzip1
Organism: Rattus norvegicus (translated from human by orthology)
Identifier: A0A8I5ZVC1

Regulation collected from pathway and interaction resources:
1. Gsk3b activates Dzip1 [SIGNOR; PMID 25860027]
2. Binding partners, no direction known: A6JGZ7 [HINT, HuRI, IntAct; PMID 21878643, 32296183]